Aminobenzoate degradation - Thermotoga maritima MSB8
KEGG pathway tmm00627
Organism: Thermotoga maritima MSB8 (Prokaryotes > Bacteria > Thermotogota > Thermotoga)
Derived from the reference map by orthology, which does not show that the pathway is active here.
Class: Metabolism > Xenobiotics biodegradation and metabolism

Reactions
* Benzoyl phosphate => Benzoate. Benzoyl phosphate + H2O <=> Benzoate + Orthophosphate (R01421, EC 3.6.1.7). Catalysed by acylphosphatase: Tmari_1572.
* Benzamide => Benzoate. Benzamide + H2O <=> Benzoate + Ammonia (R05590, EC 3.5.1.4). Catalysed by amidase: Tmari_0117.
